Organism: Eucalyptus grandis
Source: MapMan bin assignment (PLAZA 5.0)

Genes assigned to this bin (1):
- LOC104415691 (small ribosomal subunit biogenesis GTPase RsgA 1, mitochondrial)

MapMan bin: Protein biosynthesis > organelle machinery > plastidial ribosome > plastidial ribosome-associated proteins > ribosome biogenesis factor (RsgA)
Identifier: 17.7.2.3.4
Parent bin: Protein biosynthesis > organelle machinery > plastidial ribosome > plastidial ribosome-associated proteins
